# Glycerophospholipid metabolism - Butyrate-producing bacterium SS3/4
KEGG pathway bprs00564
Organism: Butyrate-producing bacterium SS3/4 (Prokaryotes > Bacteria > Clostridia > unclassified Eubacteriales)
Genes are placed on KEGG's reference pathway by orthology. The organism may not use every step.
Class: Metabolism > Lipid metabolism

Reactions
* Phosphatidate => CDP-diacylglycerol. CTP + Phosphatidate <=> Diphosphate + CDP-diacylglycerol (R01799, EC 2.7.7.41). Catalysed by phosphatidate cytidylyltransferase: CK3_24570.
* sn-Glycerol 3-phosphate <=> Glycerone phosphate. sn-Glycerol 3-phosphate + NAD+ <=> Glycerone phosphate + NADH + H+ (R00842, EC 1.1.1.94). Catalysed by glycerol-3-phosphate dehydrogenase (NAD(P)+): CK3_24970.
* 1-Acyl-sn-glycerol 3-phosphate => Phosphatidate. Phosphatidate + CoA <=> 1-Acyl-sn-glycerol 3-phosphate + Acyl-CoA (R02241, EC 2.3.1.51). Catalysed by 1-acyl-sn-glycerol-3-phosphate acyltransferase: CK3_16540.
* sn-Glycerol 3-phosphate <=> Glycerone phosphate. sn-Glycerol 3-phosphate + NADP+ <=> Glycerone phosphate + NADPH + H+ (R00844, EC 1.1.1.94). Catalysed by glycerol-3-phosphate dehydrogenase (NAD(P)+): CK3_24970.
* sn-Glycerol 3-phosphate <=> Glycerone phosphate. sn-Glycerol 3-phosphate + FAD <=> Glycerone phosphate + FADH2 (R00848, EC 1.1.5.3). Catalysed by glycerol-3-phosphate dehydrogenase: CK3_08020.
* sn-Glycerol 3-phosphate => 1-Acyl-sn-glycerol 3-phosphate. Acyl phosphate + sn-Glycerol 3-phosphate <=> 1-Acyl-sn-glycerol 3-phosphate + Orthophosphate (R12241, EC 2.3.1.275). Catalysed by acyl phosphate:glycerol-3-phosphate acyltransferase: CK3_24960.
* CDP-diacylglycerol => Phosphatidylglycerophosphate. CDP-diacylglycerol + sn-Glycerol 3-phosphate <=> CMP + Phosphatidylglycerophosphate (R01801, EC 2.7.8.5). Catalysed by CDP-diacylglycerol---glycerol-3-phosphate 3-phosphatidyltransferase: CK3_28280.
* Phosphatidylglycerophosphate => Phosphatidylglycerol. Phosphatidylglycerophosphate + H2O <=> Phosphatidylglycerol + Orthophosphate (R02029, EC 3.1.3.27). Catalysed by phosphatidylglycerophosphatase: CK3_34270.
* Phosphatidylglycerol => Cardiolipin. 2 Phosphatidylglycerol <=> Cardiolipin + Glycerol (R07390, EC 2.7.8.-). Catalysed by cardiolipin synthase A/B: CK3_06690, CK3_28790.
* Phosphatidylglycerol => Cardiolipin. Phosphatidylglycerol + Phosphatidylethanolamine <=> Cardiolipin + Ethanolamine (R11062, EC 2.7.8.-). Catalysed by cardiolipin synthase C: CK3_06680.

Compounds on the reference map, across all species
Acyl-CoA; L-Serine; Acetaldehyde; sn-Glycerol 3-phosphate; Glycerone phosphate; Choline; Phosphatidylcholine; Ethanolamine; CDP-diacylglycerol; CDP-choline; Phosphatidylglycerol; Ethanolamine phosphate; Phosphatidylethanolamine; Phosphatidate; CDP-glycerol; CDP-ethanolamine; Choline phosphate; sn-Glycerol 1-phosphate; 1,2-Diacyl-sn-glycerol; sn-Glycero-3-phosphocholine; 1-Acyl-sn-glycerol 3-phosphate; 1-Phosphatidyl-D-myo-inositol; N-Methylethanolamine phosphate; sn-Glycero-3-phosphoethanolamine; Phosphatidyl-N-methylethanolamine; Acetylcholine; Phosphatidylserine; Acylglycerone phosphate; 1-Acylglycerophosphoinositol; L-Serine-phosphoethanolamine; Phosphatidylglycerophosphate; 2-Acyl-sn-glycerol 3-phosphate; 1-Acyl-sn-glycero-3-phosphocholine; 2-Acyl-sn-glycero-3-phosphocholine; Phosphatidyl-N-dimethylethanolamine; 1-Acyl-sn-glycero-3-phosphoethanolamine; 3-(O-Geranylgeranyl)-sn-glycerol 1-phosphate; 2,3-Bis-(O-geranylgeranyl)-sn-glycerol 1-phosphate; 2-Acyl-sn-glycero-3-phosphoethanolamine; 2-Acyl-sn-glycero-3-phosphoserine; Aminoacyl-phosphatidylglycerol; Cardiolipin; Triethanolamine; Diethanolamine; Phosphodimethylethanolamine; CDP-2,3-bis-(O-geranylgeranyl)-sn-glycerol; 1-Acyl-sn-glycero-3-phosphoserine; 1-Acyl-sn-glycero-3-phosphoglycerol; Monolysocardiolipin; Diacylglycerylhomoserine; Diacylglyceryl-N,N,N-trimethylhomoserine; 2,3-Bis-(O-geranylgeranyl)-sn-glycero-1-phospho-L-serine; 2,3-Bis-(O-phytanyl)-sn-glycerol 1-phosphate; Heptaprenylglyceryl phosphate; Heptaprenylglycerol; Diacetylheptaprenylglycerol

Related pathways
* Glycolysis / Gluconeogenesis; Glycine, serine and threonine metabolism; Glycerolipid metabolism; Pyruvate metabolism
